One subsystem of 631.40 (emmamglass/ProbioticsAndWomensHealth), a genome-scale metabolic model of Yersinia intermedia: 18 reactions and 30 genes.
The model file names no subsystems; reactions are grouped by the subsystem or pathway that their identifiers have in BiGG, VMH, KEGG or MetaCyc, so a group may be only a fragment of its pathway.
Gene identifiers with a prefix, such as yin:CH53_2104, appear to be sequence matches in KEGG and can belong to other species.

reaction | equation | compartment | EC | gene rule | PMID
NAD diphosphatase | H2O + NAD -> AMP + 2 H+ + Nicotinamide ribonucleotide | cytosol | 3.6.1.22, 3.6.1.9 | yin:CH53_2104 or mpa:MAP_3299c or yin:CH53_951 | -
Nicotinamide ribonucleotide phosphohydrolase | Nicotinamide ribonucleotide + H2O <-> N-Ribosylnicotinamide + Phosphate | cytosol | 3.1.3.5 | yin:CH53_2918 or yin:CH53_4009 or yin:CH53_1552 or hip:CGSHiEE_04680 or bana:BARAN1_0251 or yin:CH53_927 | -
ATP:N-ribosylnicotinamide 5'-phosphotransferase | ATP + N-Ribosylnicotinamide <-> ADP + H+ + Nicotinamide ribonucleotide | cytosol | 2.7.1.22 | yin:CH53_1110 | -
Atp:Nicotinamide-Nucleotide Adenylyltransferase, Nucleus | ATP + Nicotinamide ribonucleotide <-> NAD + PPi | cytosol | 2.7.7.1, 2.7.7.18 | yin:CH53_1110 or yin:CH53_3067 or gdj:Gdia_1083 | -
Nicotinamide-D-ribonucleotide amidohydrolase | H2O + Nicotinamide ribonucleotide <-> NH3 + Nicotinate ribonucleotide | cytosol | 3.5.1.42 | yin:CH53_824 or sse:Ssed_4280 | -
Nicotinate D-ribonucleotide phosphohydrolase | H2O + Nicotinate ribonucleotide -> Nicotinate D-ribonucleoside + Phosphate | cytosol | 3.1.3.5 | yin:CH53_2918 or yin:CH53_4009 or yin:CH53_1552 or hip:CGSHiEE_04680 or bana:BARAN1_0251 or yin:CH53_927 | -
Nicotinate D-ribonucleoside:orthophosphate ribosyltransferase | Nicotinate D-ribonucleoside + Phosphate <-> H+ + Niacin + Ribose 1-phosphate | cytosol | 2.4.2.1 | apv:Apar_0977 or yin:CH53_1115 | -
Nicotinamidase | H2O + Nicotinamide <-> NH3 + Niacin | cytosol | 3.5.1.19, 3.5.1.4 | izh:FEM41_15935 or yin:CH53_3850 | -
Nicotinate Phosphoribosyltransferase | PPi + Nicotinate ribonucleotide <-> PRPP + Niacin | cytosol | 2.4.2.11 | yin:CH53_130 or aaxa:NCTC10138_01451 | -
N-Ribosylnicotinamide:orthophosphate ribosyltransferase | Phosphate + N-Ribosylnicotinamide <-> Nicotinamide + H+ + Ribose 1-phosphate | cytosol | 2.4.2.1 | apv:Apar_0977 or yin:CH53_1115 | -
Atp:Nicotinamide-Nucleotide Adenylyltransferase, Nucleus | ATP + Nicotinate ribonucleotide -> Deamido-NAD + PPi | cytosol | 2.7.7.1, 2.7.7.18 | yin:CH53_1110 or yin:CH53_3067 or gdj:Gdia_1083 | -
Deamino-NAD+ nucleotidohydrolase | H2O + Deamido-NAD <-> AMP + 2 H+ + Nicotinate ribonucleotide | cytosol | 3.6.1.22, 3.6.1.9 | yin:CH53_2104 or mpa:MAP_3299c or yin:CH53_951 | -
Nad(+) Synthase (Glutamine-Hydrolysing) | H2O + ATP + L-Glutamine + Deamido-NAD -> NAD + PPi + AMP + L-Glutamate + 2 H+ | cytosol | 6.3.5.1 | lhk:LHK_01269 or yin:CH53_663 | -
N-ribosylnicotinamide ribohydrolase | H2O + N-Ribosylnicotinamide -> H+ + Nicotinamide + beta-D-Ribofuranose | cytosol | 3.2.2.-, 3.2.2.1 | maru:FIU81_09755 | -
L-Aspartate Oxidase | O2 + L-Aspartate -> Iminoaspartate + H2O2 | cytosol | 1.4.3.16 | yca:F0T03_05515 | -
Quinolinate Synthase | Glycerone-phosphate + Iminoaspartate -> 2 H2O + Phosphate + H+ + Quinolinate | cytosol | 2.5.1.72 | yin:CH53_3162 or saga:M5M_19155 | -
Nad(P)(+) Transhydrogenase (B-Specific) | NAD + NADPH <-> NADH + NADP | cytosol | 1.6.1.1, 1.6.1.2, 1.6.1.3 | yin:CH53_4025 or yin:CH53_1928 or yin:CH53_4026 | -
Rxnbwi-19.X | ATP + NAD <-> NADP + ADP + H+ | cytosol | 2.7.1.23 | yin:CH53_696 | -

Subsystem: Nicotinate and nicotinamide metabolism